GDP-L-fucose biosynthesis via de novo pathway in Nostoc cycadae WK-1

Class: Nucleotide-sugar biosynthesis. Proteins placed by automatic annotation (unreviewed entries).

Sub-pathway: GDP-L-fucose from GDP-alpha-D-mannose
Step 2 of 2: GDP-L-fucose synthase (EC 1.1.1.271). Genes: fcl (NCWK1_4227, A0A2H6LMK9)
  GDP-beta-L-fucose + NADP(+) = GDP-4-dehydro-alpha-D-rhamnose + NADPH + H(+) [RHEA:18885]
